# Pyruvate metabolism - Actinomyces howellii
KEGG pathway ahw00620
Organism: Actinomyces howellii (Prokaryotes > Bacteria > Actinomycetota > Actinomyces)
Projected from a reference pathway through KEGG orthologs, so not all of it need apply to this organism.
Class: Metabolism > Carbohydrate metabolism

Pyruvate oxidation, pyruvate => acetyl-CoA (module M00307, complete in this genome):
(1) Pyruvate + Thiamin diphosphate => 2-(alpha-Hydroxyethyl)thiamine diphosphate. Pyruvate + Thiamin diphosphate <=> 2-(alpha-Hydroxyethyl)thiamine diphosphate + CO2 (R00014, EC 1.2.4.1). Catalysed by pyruvate dehydrogenase E1 component: aceE (NCTC11636_00195).
(2) 2-(alpha-Hydroxyethyl)thiamine diphosphate + Enzyme N6-(lipoyl)lysine <=> [Dihydrolipoyllysine-residue acetyltransferase] S-acetyldihydrolipoyllysine + Thiamin diphosphate (R03270, EC 1.2.4.1). Catalysed by pyruvate dehydrogenase E1 component: aceE.
(3) [Dihydrolipoyllysine-residue acetyltransferase] S-acetyldihydrolipoyllysine <=> Acetyl-CoA + Enzyme N6-(dihydrolipoyl)lysine. Acetyl-CoA + Enzyme N6-(dihydrolipoyl)lysine <=> CoA + [Dihydrolipoyllysine-residue acetyltransferase] S-acetyldihydrolipoyllysine (R02569, EC 2.3.1.12). Catalysed by pyruvate dehydrogenase E2 component (dihydrolipoyllysine-residue acetyltransferase): dlaT (NCTC11636_00240).
Alternative to steps 1-3: Pyruvate => Acetyl-CoA. Pyruvate + CoA + NAD+ <=> Acetyl-CoA + CO2 + NADH + H+ (R00209, EC 1.2.1.104). Catalysed by pyruvate dehydrogenase E1 component: aceE; dihydrolipoyl dehydrogenase: pdhD (NCTC11636_00241); pyruvate dehydrogenase E2 component (dihydrolipoyllysine-residue acetyltransferase): dlaT. Alternatively: 2 Reduced ferredoxin + Acetyl-CoA + CO2 + 2 H+ <=> 2 Oxidized ferredoxin + Pyruvate + CoA (R01196, EC 1.2.7.1). Catalysed by pyruvate ferredoxin oxidoreductase alpha subunit: porA (NCTC11636_00500); pyruvate ferredoxin oxidoreductase beta subunit: porB (NCTC11636_00499); pyruvate ferredoxin oxidoreductase gamma subunit: porC (NCTC11636_00501).
(4) Enzyme N6-(dihydrolipoyl)lysine <=> Enzyme N6-(lipoyl)lysine. Enzyme N6-(dihydrolipoyl)lysine + NAD+ <=> Enzyme N6-(lipoyl)lysine + NADH + H+ (R07618, EC 1.8.1.4). Catalysed by dihydrolipoyl dehydrogenase: pdhD.

Phosphate acetyltransferase-acetate kinase pathway, acetyl-CoA => acetate (module M00579, complete in this genome):
(1) Acetyl-CoA <=> Acetyl phosphate. Acetyl-CoA + Orthophosphate <=> CoA + Acetyl phosphate (R00230, EC 2.3.1.8). Catalysed by phosphate acetyltransferase: pta (NCTC11636_01054).
(2) Acetyl phosphate <=> Acetate. ATP + Acetate <=> ADP + Acetyl phosphate (R00315, EC 2.7.2.1). Catalysed by acetate kinase: ackA (NCTC11636_01055).

Further reactions:
Pyruvate <=> Phosphoenolpyruvate. ATP + Pyruvate + Orthophosphate <=> AMP + Phosphoenolpyruvate + Diphosphate (R00206, EC 2.7.9.1). Catalysed by pyruvate, orthophosphate dikinase: ppdK (NCTC11636_01257).
Oxaloacetate <=> (S)-Malate. (S)-Malate + NAD+ <=> Oxaloacetate + NADH + H+ (R00342, EC 1.1.1.37). Catalysed by malate dehydrogenase: mdh (NCTC11636_02528).
Phosphoenolpyruvate => Pyruvate. ATP + Pyruvate <=> ADP + Phosphoenolpyruvate (R00200, EC 2.7.1.40). Catalysed by pyruvate kinase: pyk (NCTC11636_00450).
Acetyl phosphate => Acetate. Acetyl phosphate + H2O <=> Acetate + Orthophosphate (R00317, EC 3.6.1.7). Catalysed by acylphosphatase: yccX (NCTC11636_00955).
Acetyl-CoA + Formate <=> Pyruvate. Acetyl-CoA + Formate <=> CoA + Pyruvate (R00212, EC 2.3.1.54). Catalysed by formate C-acetyltransferase: pflB_1 (NCTC11636_00248).
Acetate <=> Acetyl adenylate. ATP + Acetate <=> Diphosphate + Acetyl adenylate (R00316, EC 6.2.1.1). Catalysed by acetyl-CoA synthetase: acsA (NCTC11636_00887).
Acetyl adenylate <=> Acetyl-CoA. Acetyl adenylate + CoA <=> AMP + Acetyl-CoA (R00236, EC 6.2.1.1). Catalysed by acetyl-CoA synthetase: acsA.
(S)-Malate <=> Pyruvate. (S)-Malate + NAD+ <=> Pyruvate + CO2 + NADH + H+ (R00214, EC 1.1.1.38). Catalysed by malate dehydrogenase (oxaloacetate-decarboxylating): maeB (NCTC11636_02594).
Acetyl-CoA => Malonyl-CoA. ATP + Acetyl-CoA + HCO3- <=> ADP + Orthophosphate + Malonyl-CoA (R00742, EC 6.4.1.2). Catalysed by acetyl-CoA/propionyl-CoA/long-chain acyl-CoA carboxylase, biotin carboxylase, biotin carboxyl carrier protein: accC (NCTC11636_00338).
Acetyl-CoA => alpha-Isopropylmalate. alpha-Isopropylmalate + CoA <=> Acetyl-CoA + 3-Methyl-2-oxobutanoic acid + H2O (R01213, EC 2.3.3.13). Catalysed by 2-isopropylmalate synthase: leuA_1 (NCTC11636_00576), leuA_2 (NCTC11636_02621).
Phosphoenolpyruvate => Pyruvate. Nucleoside triphosphate + Pyruvate <=> NDP + Phosphoenolpyruvate (R02320, EC 2.7.1.40). Catalysed by pyruvate kinase: pyk.
Oxaloacetate <=> Phosphoenolpyruvate. Diphosphate + Oxaloacetate <=> Orthophosphate + Phosphoenolpyruvate + CO2 (R00346, EC 4.1.1.38). Catalysed by phosphoenolpyruvate carboxykinase (diphosphate): NCTC11636_01746.
Oxaloacetate <=> Phosphoenolpyruvate. GTP + Oxaloacetate <=> GDP + Phosphoenolpyruvate + CO2 (R00431, EC 4.1.1.32). Catalysed by phosphoenolpyruvate carboxykinase (GTP): pckG (NCTC11636_01431).
Oxaloacetate <=> Phosphoenolpyruvate. ITP + Oxaloacetate <=> IDP + Phosphoenolpyruvate + CO2 (R00726, EC 4.1.1.32). Catalysed by phosphoenolpyruvate carboxykinase (GTP): pckG.
(S)-Malate <=> Fumarate. (S)-Malate <=> Fumarate + H2O (R01082, EC 4.2.1.2). Catalysed by fumarate hydratase, class II: fumC-1 (NCTC11636_02564).
(S)-Lactate <=> Pyruvate. (S)-Lactate + NAD+ <=> Pyruvate + NADH + H+ (R00703, EC 1.1.1.27). Catalysed by L-lactate dehydrogenase: ldh2 (NCTC11636_00086).
Ethanol <=> Acetaldehyde. Ethanol + NADP+ <=> Acetaldehyde + NADPH + H+ (R00746, EC 1.1.1.2). Catalysed by alcohol dehydrogenase (NADP+): adhC2 (NCTC11636_02574).
(R)-S-Lactoylglutathione => (R)-Lactate. (R)-S-Lactoylglutathione + H2O <=> Glutathione + (R)-Lactate (R01736, EC 3.1.2.6). Catalysed by hydroxyacylglutathione hydrolase: NCTC11636_00283.
(R)-S-Lactoylglutathione <=> Methylglyoxal. (R)-S-Lactoylglutathione <=> Glutathione + Methylglyoxal (R02530, EC 4.4.1.5). Catalysed by lactoylglutathione lyase: NCTC11636_02568.

Compounds on the reference map, across all species:
Pyruvate; Acetyl-CoA; Acetate; Oxaloacetate; Succinate; Formate; Thiamin diphosphate; Phosphoenolpyruvate; Malonyl-CoA; Acetaldehyde; Fumarate; (S)-Malate; (S)-Lactate; Acetyl phosphate; (R)-Lactate; Acetoacetyl-CoA; (S)-Lactaldehyde; Ethanol; Methylglyoxal; (R)-Lactaldehyde; (R)-2-Hydroxybutane-1,2,4-tricarboxylate; (R)-2-Ethylmalate; alpha-Isopropylmalate; Acetylenedicarboxylate; (R)-S-Lactoylglutathione; 2-Hydroxyethylenedicarboxylate; 2-(alpha-Hydroxyethyl)thiamine diphosphate; Acetyl adenylate; 2-Propylmalate; Enzyme N6-(lipoyl)lysine; Enzyme N6-(dihydrolipoyl)lysine; [Dihydrolipoyllysine-residue acetyltransferase] S-acetyldihydrolipoyllysine

Modules complete in this genome:
Phosphate acetyltransferase-acetate kinase pathway, acetyl-CoA => acetate (M00579)
Pyruvate oxidation, pyruvate => acetyl-CoA (M00307)

Related pathways:
Glycolysis / Gluconeogenesis; Citrate cycle (TCA cycle); Fatty acid biosynthesis; Alanine, aspartate and glutamate metabolism; Glycine, serine and threonine metabolism; Valine, leucine and isoleucine biosynthesis; Lysine biosynthesis; Glyoxylate and dicarboxylate metabolism; Propanoate metabolism; Butanoate metabolism; Nicotinate and nicotinamide metabolism
